Inositol phosphate metabolism - Paenibacillus hexagrammi
KEGG pathway phex00562
Organism: Paenibacillus hexagrammi (Prokaryotes > Bacteria > Bacilli > Paenibacillus)
Derived from the reference map by orthology, which does not show that the pathway is active here.
Only part of this genome's gene assignments is listed here.
Class: Metabolism > Carbohydrate metabolism

Reactions
* 1D-myo-Inositol 3-phosphate => myo-Inositol. 1D-myo-Inositol 3-phosphate + H2O <=> myo-Inositol + Orthophosphate (R01187, EC 3.1.3.25). Catalysed by myo-inositol-1(or 4)-monophosphatase: L0M14_24855, L0M14_25405.
* Inositol 1-phosphate => myo-Inositol. Inositol 1-phosphate + H2O <=> myo-Inositol + Orthophosphate (R01185, EC 3.1.3.25). Catalysed by myo-inositol-1(or 4)-monophosphatase: L0M14_24855, L0M14_25405.
* Glycerone phosphate => D-Glyceraldehyde 3-phosphate. D-Glyceraldehyde 3-phosphate <=> Glycerone phosphate (R01015, EC 5.3.1.1). Catalysed by triosephosphate isomerase (TIM): tpiA (L0M14_26385).
* myo-Inositol 4-phosphate => myo-Inositol. myo-Inositol 4-phosphate + H2O <=> myo-Inositol + Orthophosphate (R01186, EC 3.1.3.25). Catalysed by myo-inositol-1(or 4)-monophosphatase: L0M14_24855, L0M14_25405.

Other genes on the map
* L0M14_11505: acid phosphatase [K21302; EC 3.1.3.64]
